Utrn
Organism: Rattus norvegicus (translated from human by orthology)
Evidence: text mining, prediction, high-throughput screens or automatic expansion of pathway diagrams; not curated as such by hand
Identifier: A0A0G2JW60

Text-mined or predicted regulation:
- Csnk2a2 acts on Utrn [NetworKIN; PMID 17570479]
- Nrg1 induces transcription of Utrn [ExTRI; PMID 10077665, 10359616, 11755781]
- A0A0G2JSI8 regulates transcription of Utrn [HTRIdb, ReMap, DoRothEA confidence D; PMID 20610535]
- A6HC66 regulates transcription of Utrn [ARACNe-GTEx, PAZAR, DoRothEA confidence D; PMID 21447827]
- Nfatc1 induces transcription of Utrn [ExTRI, ReMap, DoRothEA confidence D; PMID 24087791]
- Spi1 induces transcription of Utrn [ExTRI, PAZAR, ReMap, DoRothEA confidence B; PMID 10359616]
- Transcription factors without a cited paper, each regulates transcription of Utrn: A0A0G2JXN7, A0A0G2K331, A0A0G2K7Q3, A0A8I5ZMT2, A0A8I5ZW83, A0A8I5ZY95, A0A8I6ADX8, A6HID6, A6HIJ2, A6HJ62, A6IHU9, A6ILF7, A6IUK8, A6JL80, A6JX14, A6K4S7, A6K7B1, A6KIC0, Adnp, Arid3a, Arnt, Atf2, Atf3, B0BMU5, Batf, Bcl11a, Bcl6, Cdx2, Cebpb, Elf3, Eomes, Erg, Etv4, Fli1, Fosl1, Fosl2, Foxo1, Gata1, Gata4, Gata6, Grhl2, Gtf2b, Hhex, Hnf1b, Hnf4g, Jun, Jund, Klf5, Lhx2, Maf, Mafb, Mafg, Mbd1, Meis2, Mnt, Myod1, Ncoa3, Nfe2, Nfe2l1, Nfic, Nme2, Nr1h2, Nr2f6, Onecut1, Otx2, Pax6, Pax8, Pdx1, Pknox1, Pou4f2, Q6MG87, Rara, Rbpj, Rela, Runx1, Runx2, Runx3, Rxra, Smad3, Smad4, Sox11, Sox13, Sox9, Sp4, Stat5b, Tcf12, Tcf7l2, Tead4, Terf1, Terf2, Tgif2, Yy1, Zfp644, Zfp658, Znf143, Znf24, Znf750 [ReMap, DoRothEA confidence D]; A0A8I5ZMQ8, Egr1, Esr1, Prdm14 [PAZAR, DoRothEA confidence D]; A6HB98, Irf9 [HOCOMOCO, ReMap, DoRothEA confidence C]; A6IXY6, Creb1, Ebf1, Etv1, Mef2a, Ncoa2, Nr2f2, Sox6, Zeb2 [ARACNe-GTEx, ReMap, DoRothEA confidence C]; A6KC47, Fos, Foxa1, Foxp1, Gata2, Gata3, Hnf4a, Tal1, Tfap2c, Tp53 [PAZAR, ReMap, DoRothEA confidence B]; E2f2 [RegNetwork, TRED, DoRothEA confidence D]; Ets1 [ARACNe-GTEx, PAZAR, ReMap, DoRothEA confidence B]; Irf1 [HOCOMOCO, JASPAR, ReMap, DoRothEA confidence C]; Maff [ENCODE-proximal, ReMap, DoRothEA confidence D]